FAM156A
Organism: Homo sapiens
Evidence: text mining, prediction, high-throughput screens or automatic expansion of pathway diagrams; not curated as such by hand
Identifier: Q8NDB6
Protein name: Protein FAM156A/FAM156B

Text-mined or predicted regulation:
1. Transcription factors without a cited paper, each regulates transcription of FAM156A: CEBPA, CTCF, ESR1, ETS1, FOS, RUNX1, STAT1, TFAP2C [PAZAR, DoRothEA confidence D]